One subsystem of KBase model GCF_000196515.1, a genome-scale metabolic model of 'Nostoc azollae' 0708: 43 reactions and 9 genes.
The model file names no subsystems; reactions are grouped by the subsystem or pathway that their identifiers have in BiGG, VMH, KEGG or MetaCyc, so a group may be only a fragment of its pathway.

- ATP + 1,2-Diacyl-sn-glycerol ditetradec-7-enoyl ⇌ ADP + 1,2-ditetradec-7-enoyl-sn-glycerol 3-phosphate in the cytosol. diacylglycerol kinase (n-C14:1) (EC 2.7.1.107), encoded by AAZO_RS23785.
- CTP + 1,2-ditetradec-7-enoyl-sn-glycerol 3-phosphate ⇌ PPi + H+ + CDP-1,2-ditetradec-7-enoylglycerol in the cytosol. CDP-diacylglycerol synthetase (n-C14:1) (EC 2.7.7.41), encoded by AAZO_RS05715.
- Glycerol-3-phosphate + CDP-1,2-ditetradec-7-enoylglycerol ⇌ CMP + Phosphatidylglycerophosphate ditetradec-7-enoyl in the cytosol. Phosphatidylglycerol synthase (n-C14:1) (EC 2.7.8.5), encoded by AAZO_RS12815.
- H2O + Glycerophosphoglycerol → H+ + Glycerol-3-phosphate + Glycerol in the cytosol. Glycerophosphodiester phosphodiesterase (Glycerophosphoglycerol) (EC 3.1.4.46), encoded by AAZO_RS17370 and AAZO_RS26395.
- NADP + Glycerol-3-phosphate ⇌ NADPH + H+ + Glycerone-phosphate in the cytosol. sn-Glycerol-3-phosphate:NADP+ 2-oxidoreductase (EC 1.1.1.94), encoded by AAZO_RS02730.
- NAD + Glycerol-3-phosphate ⇌ NADH + H+ + Glycerone-phosphate in the cytosol. sn-Glycerol-3-phosphate:NAD+ 2-oxidoreductase (EC 1.1.1.8, 1.1.1.94), encoded by AAZO_RS02730.
- H+ + Glycerol-3-phosphate + Octadecanoyl-ACP → ACP + 1-octadecanoyl-sn-glycerol 3-phosphate in the cytosol. glycerol-3-phosphate acyltransferase (C18:0) (EC 2.3.1.15), encoded by AAZO_RS10700 and AAZO_RS09540.
- 2 H+ + Octadecanoyl-ACP + 1-octadecanoyl-sn-glycerol 3-phosphate → ACP + 1,2-dioctadecanoyl-sn-glycerol 3-phosphate in the cytosol. 1-octadecanoyl-sn-glycerol 3-phosphate O-acyltransferase (n-C18:0) (EC 2.3.1.51), encoded by AAZO_RS09515.
- CTP + 1,2-dioctadecanoyl-sn-glycerol 3-phosphate ⇌ PPi + H+ + CDP-1,2-dioctadecanoylglycerol in the cytosol. CDP-diacylglycerol synthetase (n-C18:0) (EC 2.7.7.41), encoded by AAZO_RS05715.
- Glycerol-3-phosphate + CDP-1,2-dioctadecanoylglycerol ⇌ CMP + Phosphatidylglycerophosphate dioctadecanoyl in the cytosol. Phosphatidylglycerol synthase (n-C18:0) (EC 2.7.8.5), encoded by AAZO_RS12815.
- H2O + Phosphatidylglycerophosphate dioctadecanoyl → Phosphate + H+ + Phosphatidylglycerol dioctadecanoyl in the cytosol. phosphatidylglycerol phosphate phosphatase (n-C18:0) (EC 3.1.3.27), no gene assigned.
- L-Serine + CDP-1,2-dioctadecanoylglycerol → CMP + 2 H+ + phosphatidylserine dioctadecanoyl in the cytosol. Phosphatidylserine syntase (n-C18:0) (EC 2.7.8.8), no gene assigned.
- 2 H+ + phosphatidylserine dioctadecanoyl → CO2 + phosphatidylethanolamine dioctadecanoyl in the cytosol. Phosphatidylserine decarboxylase (n-C18:0) (EC 4.1.1.65), no gene assigned.
- ATP + 1,2-Diacyl-sn-glycerol dioctadecanoyl ⇌ ADP + 1,2-dioctadecanoyl-sn-glycerol 3-phosphate in the cytosol. diacylglycerol kinase (n-C18:0) (EC 2.7.1.107), encoded by AAZO_RS23785.
- Glycerol-3-phosphate + CDP-1,2-dihexadecanoylglycerol ⇌ CMP + Phosphatidylglycerophosphate dihexadecanoyl in the cytosol. Phosphatidylglycerol synthase (n-C16:0) (EC 2.7.8.5), encoded by AAZO_RS12815.
- Glycerol-3-phosphate + CDP-1,2-dioctadec-11-enoylglycerol ⇌ CMP + Phosphatidylglycerophosphate dioctadec-11-enoyl in the cytosol. Phosphatidylglycerol synthase (n-C18:1) (EC 2.7.8.5), encoded by AAZO_RS12815.
- Glycerol-3-phosphate + Dodecanoyl-ACP → ACP + 1-dodecanoyl-sn-glycerol 3-phosphate in the cytosol. glycerol-3-phosphate acyltransferase (C12:0) (EC 2.3.1.15), encoded by AAZO_RS09540 and AAZO_RS10700.
- H+ + Dodecanoyl-ACP + 1-dodecanoyl-sn-glycerol 3-phosphate → ACP + 1,2-didodecanoyl-sn-glycerol 3-phosphate in the cytosol. 1-tetradecanoyl-sn-glycerol 3-phosphate O-acyltransferase (n-C12:0) (EC 2.3.1.51), encoded by AAZO_RS09515.
- CTP + 1,2-didodecanoyl-sn-glycerol 3-phosphate ⇌ PPi + H+ + CDP-1,2-didodecanoylglycerol in the cytosol. CDP-diacylglycerol synthetase (n-C12:0) (EC 2.7.7.41), encoded by AAZO_RS05715.
- Glycerol-3-phosphate + CDP-1,2-didodecanoylglycerol ⇌ CMP + Phosphatidylglycerophosphate didodecanoyl in the cytosol. Phosphatidylglycerol synthase (n-C12:0) (EC 2.7.8.5), encoded by AAZO_RS12815.
- ATP + 1,2-Diacyl-sn-glycerol didodecanoyl ⇌ ADP + 1,2-didodecanoyl-sn-glycerol 3-phosphate in the cytosol. diacylglycerol kinase (n-C12:0) (EC 2.7.1.107), encoded by AAZO_RS23785.
- Glycerol-3-phosphate + Myristoyl-ACP → ACP + 1-tetradecanoyl-sn-glycerol 3-phosphate in the cytosol. glycerol-3-phosphate acyltransferase (C14:0) (EC 2.3.1.15), encoded by AAZO_RS09540 and AAZO_RS10700.
- H+ + Myristoyl-ACP + 1-tetradecanoyl-sn-glycerol 3-phosphate → ACP + 1,2-ditetradecanoyl-sn-glycerol 3-phosphate in the cytosol. 1-tetradecanoyl-sn-glycerol 3-phosphate O-acyltransferase (n-C14:0) (EC 2.3.1.51), encoded by AAZO_RS09515.
- CTP + 1,2-ditetradecanoyl-sn-glycerol 3-phosphate ⇌ PPi + H+ + CDP-1,2-ditetradecanoylglycerol in the cytosol. CDP-diacylglycerol synthetase (n-C14:0) (EC 2.7.7.41), encoded by AAZO_RS05715.
- Glycerol-3-phosphate + CDP-1,2-ditetradecanoylglycerol ⇌ CMP + Phosphatidylglycerophosphate ditetradecanoyl in the cytosol. Phosphatidylglycerol synthase (n-C14:0) (EC 2.7.8.5), encoded by AAZO_RS12815.
- ATP + 1,2-Diacyl-sn-glycerol ditetradecanoyl ⇌ ADP + 1,2-ditetradecanoyl-sn-glycerol 3-phosphate in the cytosol. diacylglycerol kinase (n-C14:0) (EC 2.7.1.107), encoded by AAZO_RS23785.
- 2 H+ + Glycerol-3-phosphate + Octadecenoyl-ACP → ACP + 1-octadec-11-enoyl-sn-glycerol 3-phosphate in the cytosol. glycerol-3-phosphate acyltransferase (C18:1) (EC 2.3.1.15), encoded by AAZO_RS10700 and AAZO_RS09540.
- H+ + Octadecenoyl-ACP + 1-octadec-11-enoyl-sn-glycerol 3-phosphate → ACP + 1,2-dioctadec-11-enoyl-sn-glycerol 3-phosphate in the cytosol. 1-octadec-7-enoyl-sn-glycerol 3-phosphate O-acyltransferase (n-C18:1) (EC 2.3.1.51), encoded by AAZO_RS09515.
- ATP + 1,2-Diacyl-sn-glycerol dioctadec-11-enoyl ⇌ ADP + 1,2-dioctadec-11-enoyl-sn-glycerol 3-phosphate in the cytosol. diacylglycerol kinase (n-C18:1) (EC 2.7.1.107), encoded by AAZO_RS23785.
- CTP + 1,2-dioctadec-11-enoyl-sn-glycerol 3-phosphate ⇌ PPi + H+ + CDP-1,2-dioctadec-11-enoylglycerol in the cytosol. CDP-diacylglycerol synthetase (n-C18:1) (EC 2.7.7.41), encoded by AAZO_RS05715.
- 2 H+ + Glycerol-3-phosphate + Tetradecenoyl-ACP → ACP + 1-tetradec-7-enoyl-sn-glycerol 3-phosphate in the cytosol. glycerol-3-phosphate acyltransferase (C14:1) (EC 2.3.1.15), encoded by AAZO_RS10700 and AAZO_RS09540.
- H+ + Tetradecenoyl-ACP + 1-tetradec-7-enoyl-sn-glycerol 3-phosphate → ACP + 1,2-ditetradec-7-enoyl-sn-glycerol 3-phosphate in the cytosol. 1-tetradec-7-enoyl-sn-glycerol 3-phosphate O-acyltransferase (n-C14:1) (EC 2.3.1.51), encoded by AAZO_RS09515.
- 2 H+ + Glycerol-3-phosphate + Hexadecenoyl-ACP → ACP + 1-hexadec-9-enoyl-sn-glycerol 3-phosphate in the cytosol. glycerol-3-phosphate acyltransferase (C16:1) (EC 2.3.1.15), encoded by AAZO_RS10700 and AAZO_RS09540.
- H+ + Hexadecenoyl-ACP + 1-hexadec-9-enoyl-sn-glycerol 3-phosphate → ACP + 1,2-dihexadec-9-enoyl-sn-glycerol 3-phosphate in the cytosol. 1-hexadec-7-enoyl-sn-glycerol 3-phosphate O-acyltransferase (n-C16:1) (EC 2.3.1.51), encoded by AAZO_RS09515.
- CTP + 1,2-dihexadec-9-enoyl-sn-glycerol 3-phosphate ⇌ PPi + H+ + CDP-1,2-dihexadec-9-enoylglycerol in the cytosol. CDP-diacylglycerol synthetase (n-C16:1) (EC 2.7.7.41), encoded by AAZO_RS05715.
- Glycerol-3-phosphate + CDP-1,2-dihexadec-9-enoylglycerol ⇌ CMP + Phosphatidylglycerophosphate dihexadec-9-enoyl in the cytosol. Phosphatidylglycerol synthase (n-C16:1) (EC 2.7.8.5), encoded by AAZO_RS12815.
- ATP + 1,2-Diacyl-sn-glycerol dihexadec-9-enoyl ⇌ ADP + 1,2-dihexadec-9-enoyl-sn-glycerol 3-phosphate in the cytosol. diacylglycerol kinase (n-C16:1) (EC 2.7.1.107), encoded by AAZO_RS23785.
- 2 H+ + Glycerol-3-phosphate + Palmitoyl-ACP → ACP + 1-hexadecanoyl-sn-glycerol 3-phosphate in the cytosol. glycerol-3-phosphate acyltransferase (C16:0) (EC 2.3.1.15), encoded by AAZO_RS09540 and AAZO_RS10700.
- H+ + Palmitoyl-ACP + 1-hexadecanoyl-sn-glycerol 3-phosphate → ACP + 1,2-dihexadecanoyl-sn-glycerol 3-phosphate in the cytosol. 1-hexadecanoyl-sn-glycerol 3-phosphate O-acyltransferase (n-C16:0) (EC 2.3.1.51), encoded by AAZO_RS09515.
- ATP + 1,2-Diacyl-sn-glycerol dihexadecanoyl ⇌ ADP + 1,2-dihexadecanoyl-sn-glycerol 3-phosphate in the cytosol. diacylglycerol kinase (n-C16:0) (EC 2.7.1.107), encoded by AAZO_RS23785.
- CTP + 1,2-dihexadecanoyl-sn-glycerol 3-phosphate ⇌ PPi + H+ + CDP-1,2-dihexadecanoylglycerol in the cytosol. CDP-diacylglycerol synthetase (n-C16:0) (EC 2.7.7.41), encoded by AAZO_RS05715.
- H2O + Glycerophosphocholine → H+ + Glycerol-3-phosphate + Choline in the cytosol. sn-Glycero-3-phosphocholine glycerophosphohydrolase (EC 3.1.4.2, 3.1.4.46), encoded by AAZO_RS17370 and AAZO_RS26395.
- H2O + Glycerophosphoethanolamine → H+ + Glycerol-3-phosphate + Aminoethanol in the cytosol. sn-Glycero-3-phosphoethanolamine glycerophosphohydrolase (EC 3.1.4.2, 3.1.4.46), encoded by AAZO_RS17370 and AAZO_RS26395.

Genes: AAZO_RS09515, AAZO_RS23785, AAZO_RS05715, AAZO_RS17370, AAZO_RS26395, AAZO_RS02730, AAZO_RS10700, AAZO_RS09540, AAZO_RS12815

Subsystem: Glycerophospholipid metabolism